Sectm1b
Organism: Rattus norvegicus (translated from human by orthology)
Evidence: text mining, prediction, high-throughput screens or automatic expansion of pathway diagrams; not curated as such by hand
Identifier: E9PTB4

Text-mined or predicted regulation:
Transcription factors without a cited paper, each regulates transcription of Sectm1b: A0A0G2K331, A6JL80, A6K4S7, Bhlhe40, E2f6, F7EYG9, Klf5, Mbd1, Mynn, Nr2f6, Prdm14, Setdb1, Zbtb7a, Zfp318, Zfp644, Zfp658, Zhx2 [ReMap, DoRothEA confidence D]; A0A8I5ZMQ8, A6IHU9, Egr1, Fos, Hnf4a, Tfap2c, Zfp263 [PAZAR, DoRothEA confidence D]; A6IXY6, Maff [ENCODE-proximal]; Esr1 [ENCODE-proximal, PAZAR, DoRothEA confidence D]; Hnf4g [ENCODE-proximal, ReMap, DoRothEA confidence D]; Irf1 [ARACNe-GTEx, ReMap, DoRothEA confidence C]; Irf9 [HOCOMOCO, ReMap, DoRothEA confidence C]; Spi1 [ARACNe-GTEx, PAZAR, DoRothEA confidence D]; Zeb1 [JASPAR, ReMap, DoRothEA confidence C]